5-phospho-alpha-D-ribose 1-diphosphate biosynthesis in Campylobacter massiliensis

Class: Metabolic intermediate biosynthesis. Proteins placed by automatic annotation (unreviewed entries).

Sub-pathway: 5-phospho-alpha-D-ribose 1-diphosphate from D-ribose 5-phosphate (route I)
Step 1 of 1: ribose-phosphate diphosphokinase (EC 2.7.6.1). Genes: prs (H7R39_03090, A0A842J891)
  D-ribose 5-phosphate + ATP = 5-phospho-alpha-D-ribose 1-diphosphate + AMP + H(+) [RHEA:15609]
